One subsystem of EMBL GEMs Bacillus dielmoensis, a genome-scale metabolic model of Bacillus dielmoensis: 5 reactions and 2 genes.
The model file names no subsystems; reactions are grouped by the subsystem or pathway that their identifiers have in BiGG, VMH, KEGG or MetaCyc, so a group may be only a fragment of its pathway.

1. 4 amino 5 hydroxymethyl 2 methylpyrimidine synthetase
   5-amino-1-(5-phospho-D-ribosyl)imidazole + H2O → 4-Amino-5-hydroxymethyl-2-methylpyrimidine + Glycolaldehyde + 0.5 O2 + Phosphate  (cytosol)

2. Biotin synthase, EC 2.8.1.6
   Dethiobiotin + 2 Sulfur → Biotin + H+ + Hydrogen sulfide  (cytosol)

3. Uroporphyrinogen methyltransferase, EC 2.1.1.107
   2 S-Adenosyl-L-methionine + Uroporphyrinogen III → 2 S-Adenosyl-L-homocysteine + 2 H+ + Dihydrosirohydrochlorin  (cytosol)
   Genes: WP_042454814.1

4. Sirohydrochlorin dehydrogenase  NAD, EC 1.3.1.76
   NAD+ + Dihydrosirohydrochlorin → H+ + NADH + Sirohydrochlorin  (cytosol)

5. Sirohydrochlorin ferrochetalase, EC 4.99.1.4
   Fe2+ + Sirohydrochlorin → 2 H+ + Siroheme  (cytosol)
   Genes: WP_042463964.1

Genes: WP_042463964.1, WP_042454814.1

Subsystem: Coenzymes and prosthetic groups